L-histidine biosynthesis in Flavobacterium kingsejongi

Class: Amino-acid biosynthesis. Proteins placed by automatic annotation (unreviewed entries).

Sub-pathway: L-histidine from 5-phospho-alpha-D-ribose 1-diphosphate
Step 1 of 9: ATP phosphoribosyltransferase (EC 2.4.2.17). Genes: hisG (FK004_18500, A0A2S1LTI3)
  1-(5-phospho-beta-D-ribosyl)-ATP + diphosphate = 5-phospho-alpha-D-ribose 1-diphosphate + ATP [RHEA:18473]
Step 3 of 9: phosphoribosyl-AMP cyclohydrolase (EC 3.5.4.19); phosphoribosyl-ATP diphosphatase (EC 3.6.1.31). Genes: hisI (FK004_18535, A0A2S1LTM8)
  1-(5-phospho-beta-D-ribosyl)-5'-AMP + H2O = 1-(5-phospho-beta-D-ribosyl)-5-[(5-phospho-beta-D-ribosylamino)methylideneamino]imidazole-4-carboxamide [RHEA:20049]
  1-(5-phospho-beta-D-ribosyl)-ATP + H2O = 1-(5-phospho-beta-D-ribosyl)-5'-AMP + diphosphate + H(+) [RHEA:22828]
Step 4 of 9: 1-(5-phosphoribosyl)-5-[(5-phosphoribosylamino)methylideneamino]imidazole-4-carboxamide isomerase (EC 5.3.1.16). Genes: hisA (FK004_18525, A0A2S1LTR8)
  1-(5-phospho-beta-D-ribosyl)-5-[(5-phospho-beta-D-ribosylamino)methylideneamino]imidazole-4-carboxamide = 5-[(5-phospho-1-deoxy-D-ribulos-1-ylimino)methylamino]-1-(5-phospho-beta-D-ribosyl)imidazole-4-carboxamide [RHEA:15469]
Step 5 of 9: imidazole glycerol-phosphate synthase (EC 4.3.2.10). Genes: hisF (FK004_18530, A0A2S1LTJ2)
  5-[(5-phospho-1-deoxy-D-ribulos-1-ylimino)methylamino]-1-(5-phospho-beta-D-ribosyl)imidazole-4-carboxamide + L-glutamine = D-erythro-1-(imidazol-4-yl)glycerol 3-phosphate + 5-amino-1-(5-phospho-beta-D-ribosyl)imidazole-4-carboxamide + L-glutamate + H(+) [RHEA:24793]
Step 5 of 9: imidazole glycerol-phosphate synthase (EC 4.3.2.10); glutaminase (EC 3.5.1.2). Genes: hisH (FK004_18520, A0A2S1LTU5)
  5-[(5-phospho-1-deoxy-D-ribulos-1-ylimino)methylamino]-1-(5-phospho-beta-D-ribosyl)imidazole-4-carboxamide + L-glutamine = D-erythro-1-(imidazol-4-yl)glycerol 3-phosphate + 5-amino-1-(5-phospho-beta-D-ribosyl)imidazole-4-carboxamide + L-glutamate + H(+) [RHEA:24793]
  L-glutamine + H2O = L-glutamate + NH4(+) [RHEA:15889]
Step 6 of 9: imidazoleglycerol-phosphate dehydratase (EC 4.2.1.19); histidinol-phosphatase (EC 3.1.3.15). Genes: hisB (FK004_18515, A0A2S1LTI7)
  D-erythro-1-(imidazol-4-yl)glycerol 3-phosphate = 3-(imidazol-4-yl)-2-oxopropyl phosphate + H2O [RHEA:11040]
  L-histidinol phosphate + H2O = L-histidinol + phosphate [RHEA:14465]
Step 7 of 9: histidinol-phosphate transaminase (EC 2.6.1.9). Genes: hisC (FK004_18510, A0A2S1LTK2)
  L-histidinol phosphate + 2-oxoglutarate = 3-(imidazol-4-yl)-2-oxopropyl phosphate + L-glutamate [RHEA:23744]
Step 9 of 9: histidinol dehydrogenase (EC 1.1.1.23). Genes: hisD (FK004_18505, A0A2S1LTN7)
  L-histidinol + 2 NAD(+) + H2O = L-histidine + 2 NADH + 3 H(+) [RHEA:20641]
